S-adenosylmethioninamine biosynthesis in Perca fluviatilis

Class: Amine and polyamine biosynthesis. Proteins placed by automatic annotation (unreviewed entries).

Sub-pathway: S-adenosylmethioninamine from S-adenosyl-L-methionine
Step 1 of 1: adenosylmethionine decarboxylase (EC 4.1.1.50). Genes: PFLUV_G00207810 (A0A6A5ED09)
  S-adenosyl-L-methionine + H(+) = S-adenosyl 3-(methylsulfanyl)propylamine + CO2 [RHEA:15981]
